Glycerolipid metabolism - Leptogranulimonas caecicola
KEGG pathway lcal00561
Organism: Leptogranulimonas caecicola (Prokaryotes > Bacteria > Actinomycetota > Leptogranulimonas)
Genes are placed on KEGG's reference pathway by orthology. The organism may not use every step.
Class: Metabolism > Lipid metabolism

[Reactions]
Glycerol => sn-Glycerol 3-phosphate. ATP + Glycerol <=> ADP + sn-Glycerol 3-phosphate (R00847, EC 2.7.1.30). Catalysed by glycerol kinase: glpK (ATTO_05950).
Glycerol <=> Glycerone. Glycerol + NAD+ <=> Glycerone + NADH + H+ (R01034, EC 1.1.1.6). Catalysed by glycerol dehydrogenase: gldA_1 (ATTO_08030), gldA_2 (ATTO_14560).
D-Glyceraldehyde <=> D-Glycerate. D-Glyceraldehyde + NAD+ + H2O <=> D-Glycerate + NADH + H+ (R01752, EC 1.2.1.3). Catalysed by aldehyde dehydrogenase (NAD+): ATTO_16330.
D-Glycerate => 2-Phospho-D-glycerate. D-Glycerate + ATP <=> 2-Phospho-D-glycerate + ADP (R08572, EC 2.7.1.165). Catalysed by glycerate 2-kinase: ATTO_11800.
Acyl-[acyl-carrier protein] => Acyl phosphate. Acyl-[acyl-carrier protein] + Orthophosphate <=> Acyl phosphate + Acyl-carrier protein (R12240, EC 2.3.1.274). Catalysed by phosphate acyltransferase: plsX (ATTO_07410).
